MapMan bin: Cell division > cell cycle organisation > chromatin condensation > condensin I/II complex > condensin-I-specific components > component CAP-D2A
Species: Oryza sativa Japonica Group
Database: MapMan bin assignment (MapMan store resource 541)
Identifier: 13.2.2.1.3.1
Parent bin: Cell division > cell cycle organisation > chromatin condensation > condensin I/II complex > condensin-I-specific components

Genes assigned to this bin (1):
- LOC4344170 (condensin-1 complex subunit CAP-D2)
